DNA replication in Planococcus donghaensis

Class: Genetic information processing. Proteins placed by automatic annotation (unreviewed entries).

Member: ribonucleoside-diphosphate reductase (EC 1.17.4.1). Genes: BCM40_00760 (A0A1C7EEY6), BCM40_00755 (A0A1C7EN17)
  a 2'-deoxyribonucleoside 5'-diphosphate + [thioredoxin]-disulfide + H2O = a ribonucleoside 5'-diphosphate + [thioredoxin]-dithiol [RHEA:23252]
